Creatine biosynthesis in Parambassis ranga

Class: Amine and polyamine biosynthesis. Proteins placed by automatic annotation (unreviewed entries).

Sub-pathway: creatine from L-arginine and glycine
Step 1 of 2: glycine amidinotransferase (EC 2.1.4.1). Genes: gatm (A0A6P7HR58)
  L-arginine + glycine = guanidinoacetate + L-ornithine [RHEA:13201]
Step 2 of 2: guanidinoacetate N-methyltransferase (EC 2.1.1.2). Genes: gamt (A0A6P7I217)
  guanidinoacetate + S-adenosyl-L-methionine = creatine + S-adenosyl-L-homocysteine + H(+) [RHEA:10656]
